Formaldehyde assimilation via RuMP pathway in Exiguobacterium oxidotolerans

Class: One-carbon metabolism. Proteins placed by automatic annotation (unreviewed entries).

Sub-pathway: D-fructose 6-phosphate from D-ribulose 5-phosphate and formaldehyde
Step 1 of 2: 3-hexulose-6-phosphate synthase (EC 4.1.2.43). Genes: hxlA (EXIGUO9Y_270100, A0A653IAG2)
  D-ribulose 5-phosphate + formaldehyde = D-arabino-hex-3-ulose 6-phosphate [RHEA:25201]
